Organism: Corynebacterium comes. Proteins placed by automatic annotation (unreviewed entries).

Member: ribonucleoside-diphosphate reductase (EC 1.17.4.1). Genes: nrdE2 (CETAM_10950, A0A6B8VN32)
  a 2'-deoxyribonucleoside 5'-diphosphate + [thioredoxin]-disulfide + H2O = a ribonucleoside 5'-diphosphate + [thioredoxin]-dithiol [RHEA:23252]

Pathway: DNA replication (genetic information processing) in Corynebacterium comes.
